Cell cycle organisation > DNA replication > endoreduplication > somatic DNA topoisomerase VI complex
Aquilegia oxysepala, MapMan bin assignment (PLAZA 5.0)

Identifier: 13.2.6.1
Parent bin: Cell cycle organisation > DNA replication > endoreduplication
Child terms with annotated genes: Cell cycle organisation > DNA replication > endoreduplication > somatic DNA topoisomerase VI complex > subunit TOP6A (1); Cell cycle organisation > DNA replication > endoreduplication > somatic DNA topoisomerase VI complex > subunit TOP6B (2)

Cell cycle organisation > DNA replication > endoreduplication > somatic DNA topoisomerase VI complex > subunit TOP6A (1):
Aqoxy4G03150

Cell cycle organisation > DNA replication > endoreduplication > somatic DNA topoisomerase VI complex > subunit TOP6B (2):
Aqoxy1G00185, Aqoxy381s001
